# alpha-Linolenic acid metabolism - Glutamicibacter arilaitensis
KEGG pathway aai00592
Organism: Glutamicibacter arilaitensis (Prokaryotes > Bacteria > Actinomycetota > Glutamicibacter)
Derived from the reference map by orthology, which does not show that the pathway is active here.
Class: Metabolism > Lipid metabolism

Reactions:
- OPC8-CoA => trans-2-Enoyl-OPC8-CoA. OPC8-CoA + FAD <=> trans-2-Enoyl-OPC8-CoA + FADH2 (R07888, EC 1.3.3.6). Catalysed by acyl-CoA oxidase: aco (AARI_16120).
- 3-Oxo-OPC8-CoA => OPC6-CoA. OPC6-CoA + Acetyl-CoA <=> CoA + 3-Oxo-OPC8-CoA (R07891, EC 2.3.1.16). Catalysed by acetyl-CoA acyltransferase: fadA (AARI_19850), fadA (AARI_22130).
- OPC6-CoA => trans-2-Enoyl-OPC6-CoA. OPC6-CoA + FAD <=> trans-2-Enoyl-OPC6-CoA + FADH2 (R07892, EC 1.3.3.6). Catalysed by acyl-CoA oxidase: aco.
- 3-Oxo-OPC6-CoA => OPC4-CoA. OPC4-CoA + Acetyl-CoA <=> CoA + 3-Oxo-OPC6-CoA (R07895, EC 2.3.1.16). Catalysed by acetyl-CoA acyltransferase: fadA.
- OPC4-CoA => trans-2-Enoyl-OPC4-CoA. OPC4-CoA + FAD <=> trans-2-Enoyl-OPC4-CoA + FADH2 (R07896, EC 1.3.3.6). Catalysed by acyl-CoA oxidase: aco.
- 3-Oxo-OPC4-CoA => (+)-7-Isojasmonic acid CoA. (+)-7-Isojasmonic acid CoA + Acetyl-CoA <=> CoA + 3-Oxo-OPC4-CoA (R07899, EC 2.3.1.16). Catalysed by acetyl-CoA acyltransferase: fadA.
